Tryptophan metabolism in Phaeosphaeria nodorum (strain SN15 / ATCC MYA-4574 / FGSC 10173)
Subsystem of Path2Models BMID000000140937, a genome-scale metabolic model of Phaeosphaeria nodorum (strain SN15 / ATCC MYA-4574 / FGSC 10173). It holds 34 reactions and 30 genes.
The model assigns no subsystems; reactions are grouped by the KEGG pathway of their KEGG reaction, so a group may be only a fragment of its pathway. Arrows are two-way because the pipeline did not curate directions.

1. (S)-3-Hydroxybutanoyl-CoA hydro-lyase (MNXR1863_i), EC 4.2.1.-, 4.2.1.116, 4.2.1.17, 4.2.1.55
   H2O + crotonoyl-CoA(4-) ⇌ (S)-3-hydroxybutanoyl-CoA(4-)  (intracellular)
   Genes: SNOG_08117

2. (S)-3-Hydroxybutanoyl-CoA:NAD+ oxidoreductase (MNXR2899_i), EC 1.1.1.157, 1.1.1.211, 1.1.1.35
   H(+) + NADH(2-) + acetoacetyl-CoA(4-) ⇌ (S)-3-hydroxybutanoyl-CoA(4-) + NAD(+)  (intracellular)
   Genes: SNOG_08110

3. 2-oxoadipate dehydrogenase complex (MNXR103_i), EC 1.2.1.52, 1.2.4.2, 1.8.1.4, 2.3.1.61
   CoA + 2-oxoadipate(2-) + NAD(+) ⇌ NADH(2-) + CO(2) + glutaryl-CoA(5-)  (intracellular)
   Genes: SNOG_14343

4. Glutaryl-CoA:(acceptor) 2,3-oxidoreductase (decarboxylating) (MNXR58248_i), EC 1.3.8.6, 1.3.99.7
   CO(2) + crotonoyl-CoA(4-) + a reduced electron-transfer flavoprotein ⇌ Electron-transferring flavoprotein + glutaryl-CoA(5-)  (intracellular)
   Genes: SNOG_02750

5. 5-Hydroxykynurenamine decarboxy-lyase (MNXR279_i), EC 4.1.1.28
   H(+) + 5-hydroxy-L-kynurenine ⇌ CO(2) + 5-hydroxykynurenamine  (intracellular)
   Genes: SNOG_10747

6. 5-Hydroxykynurenamine:oxygen oxidoreductase(deaminating)(flavin-containing) (MNXR280_i), EC 1.4.3.4
   H2O + 5-hydroxykynurenamine + dioxygen ⇌ NH4(+) + H2O + hydrogen peroxide + quinoline-4,6-diol  (intracellular)
   Genes: SNOG_08765

7. 3-Hydroxykynurenamine:oxygen oxidoreductase(deaminating)(flavin-containing) (MNXR54910_i), EC 1.4.3.4
   dioxygen + 3-Hydroxykynurenamine ⇌ NH4(+) + hydrogen peroxide + quinoline-4,8-diol  (intracellular)
   Genes: SNOG_08765

8. 5-Hydroxytryptamine:oxygen oxidoreductase(deaminating)(flavin-containing) (MNXR276_i), EC 1.4.3.21, 1.4.3.22, 1.4.3.4
   H(+) + H2O + serotonin + dioxygen ⇌ H(+) + (5-hydroxyindol-3-yl)acetaldehyde + NH4(+) + hydrogen peroxide  (intracellular)
   Genes: SNOG_08765

9. 5-Hydroxyindoleacetaldehyde:NAD+ oxidoreductase (MNXR275_i), EC 1.2.1.3
   2 H(+) + NADH(2-) + (5-hydroxyindol-3-yl)acetate ⇌ (5-hydroxyindol-3-yl)acetaldehyde + H2O + NAD(+)  (intracellular)
   Genes: SNOG_06925 or SNOG_11791

10. 5-hydroxyindoleacetaldehyde:oxygen oxidoreductase (MNXR274_i), EC 1.2.3.1
   H(+) + (5-hydroxyindol-3-yl)acetate + hydrogen peroxide ⇌ (5-hydroxyindol-3-yl)acetaldehyde + H2O + dioxygen  (intracellular)
   Genes: SNOG_06925 or SNOG_11791

11. R02670 (MNXR46091_i), EC 1.11.1.21, 1.11.1.6
   2 H(+) + 2 hydrogen peroxide + 2 superoxide + Cinnavalininate ⇌ 2 3-hydroxyanthranilate + 4 dioxygen  (intracellular)
   Genes: SNOG_03173 or SNOG_03223 or SNOG_14133 or SNOG_14863 or SNOG_13840

12. 3-Hydroxyanthranilate:oxygen 3,4-oxidoreductase (decyclizing) (MNXR153_i), EC 1.13.11.6
   H(+) + cis,cis-2-amino-3-(3-oxoprop-1-enyl)but-2-enedioate ⇌ 3-hydroxyanthranilate + dioxygen  (intracellular)
   Genes: SNOG_04710

13. 3-Hydroxy-L-kynurenine hydrolase (MNXR2978_i), EC 3.7.1.3
   H2O + 3-hydroxy-L-kynurenine zwitterion ⇌ H(+) + L-alanine zwitterion + 3-hydroxyanthranilate  (intracellular)
   Genes: SNOG_02814 or SNOG_08382

14. Formylkynurenine hydrolase (MNXR3226_i), EC 3.7.1.3
   H(+) + N-formylanthranilate + L-alanine zwitterion ⇌ N-formyl-L-kynurenine zwitterion + H2O  (intracellular)
   Genes: SNOG_02814 or SNOG_08382

15. L-tryptophan:oxygen 2,3-oxidoreductase (decyclizing) (MNXR5138_i), EC 1.13.11.11, 1.13.11.52
   dioxygen + L-tryptophan zwitterion ⇌ N-formyl-L-kynurenine zwitterion  (intracellular)
   Genes: SNOG_02815 or SNOG_10574 or SNOG_10794

16. L-Kynurenine hydrolase (MNXR3184_i), EC 3.7.1.3
   H2O + L-kynurenine zwitterion ⇌ H(+) + anthranilate + L-alanine zwitterion  (intracellular)
   Genes: SNOG_02814 or SNOG_08382

17. RXN-10139.c (MNXR20867_i), EC 2.6.1.-, 2.6.1.99
   pyruvate + L-tryptophan zwitterion ⇌ 3-(indol-3-yl)pyruvate + L-alanine zwitterion  (intracellular)
   Genes: SNOG_04259

18. L-Tryptophan:2-oxoglutarate aminotransferase (MNXR32513_i), EC 2.6.1.27
   2-oxoglutarate + L-tryptophan zwitterion ⇌ 3-(indol-3-yl)pyruvate + L-glutamate  (intracellular)
   Genes: SNOG_04259

19. 5-Hydroxy-L-tryptophan:2-oxoglutarate aminotransferase (MNXR40902_i), EC 2.6.1.27
   2-oxoglutarate + 5-hydroxy-L-tryptophan zwitterion ⇌ L-glutamate + 5-Hydroxyindolepyruvate  (intracellular)
   Genes: SNOG_04259

20. 3-Hydroxy-L-kynurenine:2-oxoglutarate aminotransferase (MNXR30479_i), EC 2.6.1.7
   2-oxoglutarate + 3-hydroxy-L-kynurenine zwitterion ⇌ 4-(2-amino-3-hydroxyphenyl)-2,4-dioxobutanoate + L-glutamate  (intracellular)
   Genes: SNOG_07678

21. L-Kynurenine:2-oxoglutarate aminotransferase (MNXR31773_i), EC 2.6.1.7
   2-oxoglutarate + L-kynurenine zwitterion ⇌ 4-(2-aminophenyl)-2,4-dioxobutanoate + L-glutamate  (intracellular)
   Genes: SNOG_07678

22. L-Tryptophan:oxygen oxidoreductase (deaminating) (MNXR6120_i), EC 1.4.3.2
   H2O + dioxygen + L-tryptophan zwitterion ⇌ NH4(+) + hydrogen peroxide + 3-(indol-3-yl)pyruvate  (intracellular)
   Genes: SNOG_04259

23. Tryptamine:oxygen oxidoreductase(deaminating) (MNXR5148_i), EC 1.4.3.21, 1.4.3.22, 1.4.3.4
   H(+) + H2O + dioxygen + tryptaminium ⇌ H(+) + NH4(+) + hydrogen peroxide + indole-3-acetaldehyde  (intracellular)
   Genes: SNOG_08765

24. Indole-3-acetaldehyde:NAD+ oxidoreductase (MNXR654_i), EC 1.2.1.3
   H2O + indole-3-acetaldehyde + NAD(+) ⇌ 2 H(+) + NADH(2-) + indole-3-acetate  (intracellular)
   Genes: SNOG_06925 or SNOG_11791

25. Indole-3-acetamide amidohydrolase (MNXR55042_i), EC 3.5.1.4
   H2O + indole-3-acetamide ⇌ NH4(+) + indole-3-acetate  (intracellular)
   Genes: SNOG_06882 or SNOG_13127 or SNOG_14176 or SNOG_15652

26. 3-Indoleacetonitrile aminohydrolase (MNXR3912_i), EC 3.5.5.1
   H(+) + indole-3-acetonitrile + 2 H2O ⇌ H(+) + NH4(+) + indole-3-acetate  (intracellular)
   Genes: SNOG_02380

27. melatonin:oxygen 2,3-dioxygenase (indole-decyclizing) (MNXR3477_i), EC 1.13.11.42, 1.13.11.52
   melatonin + dioxygen ⇌ N1-acetyl-N2-formyl-5-methoxykynuramine  (intracellular)
   Genes: SNOG_02815 or SNOG_10574 or SNOG_10794

28. substrate,reduced-flaboprotein:oxygen oxidoreductase (RH-hydroxylating or -epoxidizing) (MNXR21194_i), EC 1.14.14.1
   H2O + an oxidized flavoprotein + 6-hydroxymelatonin ⇌ melatonin + a reduced flavoprotein + dioxygen  (intracellular)
   Genes: SNOG_15063

29. 5-hydroxytryptamine:oxygen 2,3-dioxygenase (indole-decyclizing) (MNXR32429_i), EC 1.13.11.42, 1.13.11.52
   Formyl-5-hydroxykynurenamine ⇌ serotonin + dioxygen  (intracellular)
   Genes: SNOG_02815 or SNOG_10574 or SNOG_10794

30. 5-hydroxy-L-tryptophan:oxygen 2,3-dioxygenase (indole-decyclizing) (MNXR277_i), EC 1.13.11.42, 1.13.11.52
   dioxygen + 5-hydroxy-L-tryptophan zwitterion ⇌ 5-hydroxy-N-formylkynurenine  (intracellular)
   Genes: SNOG_02815 or SNOG_10574 or SNOG_10794

31. L-Kynurenine,NADPH:oxygen oxidoreductase (3-hydroxylating) (MNXR3185_i), EC 1.14.13.9
   H2O + NADP(+) + 3-hydroxy-L-kynurenine zwitterion ⇌ H(+) + L-kynurenine zwitterion + dioxygen + NADPH  (intracellular)
   Genes: SNOG_00713

32. 5-Hydroxy-L-tryptophan decarboxy-lyase (MNXR272_i), EC 4.1.1.28
   H(+) + 5-hydroxy-L-tryptophan zwitterion ⇌ CO(2) + serotonin  (intracellular)
   Genes: SNOG_10747

33. L-Tryptophan decarboxy-lyase (MNXR3344_i), EC 4.1.1.28
   H(+) + L-tryptophan zwitterion ⇌ CO(2) + tryptaminium  (intracellular)
   Genes: SNOG_10747

34. Acetyl-CoA:acetyl-CoA C-acetyltransferase (MNXR341_i), EC 2.3.1.16, 2.3.1.9
   CoA + acetoacetyl-CoA(4-) ⇌ 2 acetyl-CoA(4-)  (intracellular)
   Genes: SNOG_04747 or SNOG_06364